A KEGG organism pathway
Organism: Romboutsia sp. CE17 (Prokaryotes > Bacteria > Clostridia > Romboutsia)
The steps and any description are KEGG's general ones. This genome's genes are matched to them by orthology.

Reaction sequence 1
1. Phosphoenolpyruvate + D-Erythrose 4-phosphate => 2-Dehydro-3-deoxy-D-arabino-heptonate 7-phosphate. Phosphoenolpyruvate + D-Erythrose 4-phosphate + H2O <=> 2-Dehydro-3-deoxy-D-arabino-heptonate 7-phosphate + Orthophosphate (R01826, EC 2.5.1.54). Catalysed by 3-deoxy-7-phosphoheptulonate synthase: aroF (HF520_02065), aroF (HF520_07880).
2. 2-Dehydro-3-deoxy-D-arabino-heptonate 7-phosphate => 3-Dehydroquinate. 2-Dehydro-3-deoxy-D-arabino-heptonate 7-phosphate <=> 3-Dehydroquinate + Orthophosphate (R03083, EC 4.2.3.4). Catalysed by 3-dehydroquinate synthase: aroB (HF520_10210).
3. 3-Dehydroquinate <=> 3-Dehydroshikimate. 3-Dehydroquinate <=> 3-Dehydroshikimate + H2O (R03084, EC 4.2.1.10). Catalysed by 3-dehydroquinate dehydratase II: aroQ (HF520_09390).
4. 3-Dehydroshikimate <=> Shikimate. Shikimate + NADP+ <=> 3-Dehydroshikimate + NADPH + H+ (R02413, EC 1.1.1.25). Catalysed by shikimate dehydrogenase: aroE (HF520_09420).
5. Shikimate => Shikimate 3-phosphate. ATP + Shikimate <=> ADP + Shikimate 3-phosphate (R02412, EC 2.7.1.71). Catalysed by shikimate kinase: HF520_09395.
6. Shikimate 3-phosphate <=> 5-O-(1-Carboxyvinyl)-3-phosphoshikimate. Phosphoenolpyruvate + Shikimate 3-phosphate <=> Orthophosphate + 5-O-(1-Carboxyvinyl)-3-phosphoshikimate (R03460, EC 2.5.1.19). Catalysed by 3-phosphoshikimate 1-carboxyvinyltransferase: aroA (HF520_10205).
7. 5-O-(1-Carboxyvinyl)-3-phosphoshikimate => Chorismate. 5-O-(1-Carboxyvinyl)-3-phosphoshikimate <=> Chorismate + Orthophosphate (R01714, EC 4.2.3.5). Catalysed by chorismate synthase: aroC (HF520_10215).

Reaction sequence 2
1. Chorismate <=> Prephenate (R01715, EC 5.4.99.5). Catalysed by chorismate mutase: aroH (HF520_05660); chorismate mutase / prephenate dehydratase: pheA (HF520_02060).
2. Prephenate => Phenylpyruvate. Prephenate <=> Phenylpyruvate + H2O + CO2 (R01373, EC 4.2.1.51). Catalysed by chorismate mutase / prephenate dehydratase: pheA.
3. Phenylpyruvate <=> L-Phenylalanine. L-Phenylalanine + 2-Oxoglutarate <=> Phenylpyruvate + L-Glutamate (R00694, EC 2.6.1.1). Catalysed by aspartate aminotransferase: HF520_08595, HF520_13955; aspartate aminotransferase: HF520_06835.

Reaction sequence 3
1. Chorismate <=> Prephenate. Reaction R01715 (aroH, pheA), as in step 1 of reaction sequence 2.
2. Prephenate <=> 3-(4-Hydroxyphenyl)pyruvate. Prephenate + NAD+ <=> 3-(4-Hydroxyphenyl)pyruvate + CO2 + NADH + H+ (R01728, EC 1.3.1.12). Catalysed by prephenate dehydrogenase: HF520_02070.
3. 3-(4-Hydroxyphenyl)pyruvate <=> L-Tyrosine. L-Tyrosine + 2-Oxoglutarate <=> 3-(4-Hydroxyphenyl)pyruvate + L-Glutamate (R00734, EC 2.6.1.1). Catalysed by aspartate aminotransferase: HF520_08595, HF520_13955; aspartate aminotransferase: HF520_06835.

Further reactions
L-Arogenate => L-Phenylalanine. L-Arogenate <=> L-Phenylalanine + H2O + CO2 (R00691, EC 4.2.1.51). Catalysed by chorismate mutase / prephenate dehydratase: pheA.

This pathway is Phenylalanine, tyrosine and tryptophan biosynthesis - Romboutsia sp. CE17.
KEGG pathway roc00400
Class: Metabolism > Amino acid metabolism

Modules complete in this genome
Shikimate pathway, phosphoenolpyruvate + erythrose-4P => chorismate (M00022)
